Pyridoxal 5'-phosphate biosynthesis in Acidianus infernus

Class: Cofactor biosynthesis. Proteins placed by automatic annotation (unreviewed entries).

Member: pyridoxal 5'-phosphate synthase (glutamine hydrolyzing) (EC 4.3.3.6). Genes: pdxS (D1867_02360, A0A6A9QA78)
  aldehydo-D-ribose 5-phosphate + D-glyceraldehyde 3-phosphate + L-glutamine = pyridoxal 5'-phosphate + L-glutamate + phosphate + 3 H2O + H(+) [RHEA:31507]
Member: pyridoxal 5'-phosphate synthase (glutamine hydrolyzing) (EC 4.3.3.6); glutaminase (EC 3.5.1.2). Genes: pdxT (D1867_02365, A0A6A9QA70)
  aldehydo-D-ribose 5-phosphate + D-glyceraldehyde 3-phosphate + L-glutamine = pyridoxal 5'-phosphate + L-glutamate + phosphate + 3 H2O + H(+) [RHEA:31507]
  L-glutamine + H2O = L-glutamate + NH4(+) [RHEA:15889]
